A KEGG organism pathway
Organism: Candidatus Vallotiella hemipterorum (Prokaryotes > Bacteria > Betaproteobacteria > Vallotiella)
Genes are placed on KEGG's reference pathway by orthology. The organism may not use every step.

## Reaction sequence 1 (genes listed for only part of it)
1. Sulfur-carrier protein => Adenylyl-[sulfur-carrier protein]. Reaction R07459. No gene is listed for this step.
2. Adenylyl-[sulfur-carrier protein] => Thiocarboxy-[sulfur-carrier protein]. Reaction R07461. No gene is listed for this step.
3. New starting compound: Glycine => Iminoglycine. Glycine + Oxygen <=> Iminoglycine + Hydrogen peroxide (R07463, EC 1.4.3.19). Catalysed by glycine oxidase: thiO (MYVALT_E_00380).
4. 1-Deoxy-D-xylulose 5-phosphate + Iminoglycine + Thiocarboxy-[sulfur-carrier protein] => 2-[(2R,5Z)-2-Carboxy-4-methylthiazol-5(2H)-ylidene]ethyl phosphate. 1-Deoxy-D-xylulose 5-phosphate + Iminoglycine + Thiocarboxy-[sulfur-carrier protein] <=> 2-[(2R,5Z)-2-Carboxy-4-methylthiazol-5(2H)-ylidene]ethyl phosphate + Sulfur-carrier protein + 2 H2O (R10247, EC 2.8.1.10). Catalysed by thiazole synthase: thiG (MYVALT_E_00400).
5. 2-[(2R,5Z)-2-Carboxy-4-methylthiazol-5(2H)-ylidene]ethyl phosphate => 2-(2-Carboxy-4-methylthiazol-5-yl)ethyl phosphate. Reaction R09977. No gene is listed for this step.
6. New starting compound: Aminoimidazole ribotide => 4-Amino-2-methyl-5-(phosphooxymethyl)pyrimidine. Aminoimidazole ribotide + S-Adenosyl-L-methionine <=> 4-Amino-2-methyl-5-(phosphooxymethyl)pyrimidine + 5'-Deoxyadenosine + L-Methionine + Formate + CO (R03472, EC 4.1.99.17). Catalysed by phosphomethylpyrimidine synthase: thiC (MYVALT_H_00060).
7. 4-Amino-2-methyl-5-(phosphooxymethyl)pyrimidine => 4-Amino-5-hydroxymethyl-2-methylpyrimidine diphosphate. ATP + 4-Amino-2-methyl-5-(phosphooxymethyl)pyrimidine <=> ADP + 4-Amino-5-hydroxymethyl-2-methylpyrimidine diphosphate (R04509, EC 2.7.4.7). Catalysed by hydroxymethylpyrimidine/phosphomethylpyrimidine kinase: thiD (MYVALT_H_00140).
8. 4-Amino-5-hydroxymethyl-2-methylpyrimidine diphosphate + 2-(2-Carboxy-4-methylthiazol-5-yl)ethyl phosphate => Thiamin monophosphate. 4-Amino-5-hydroxymethyl-2-methylpyrimidine diphosphate + 2-(2-Carboxy-4-methylthiazol-5-yl)ethyl phosphate <=> Thiamin monophosphate + Diphosphate + CO2 (R10712, EC 2.5.1.3). Catalysed by thiamine-phosphate pyrophosphorylase: MYVALT_E_00410.
9. Thiamin monophosphate => Thiamin diphosphate. ATP + Thiamin monophosphate <=> ADP + Thiamin diphosphate (R00617, EC 2.7.4.16). Catalysed by thiamine-monophosphate kinase: thiL (MYVALT_F_00430).

## Reaction sequence 2 (genes listed for only part of it)
1. 5-(2-Hydroxyethyl)-4-methylthiazole => 4-Methyl-5-(2-phosphooxyethyl)thiazole. Reaction R04448. No gene is listed for this step.
2. New starting compound: 4-Amino-5-hydroxymethyl-2-methylpyrimidine => 4-Amino-2-methyl-5-(phosphooxymethyl)pyrimidine. ATP + 4-Amino-5-hydroxymethyl-2-methylpyrimidine <=> ADP + 4-Amino-2-methyl-5-(phosphooxymethyl)pyrimidine (R03471, EC 2.7.1.49). Catalysed by hydroxymethylpyrimidine/phosphomethylpyrimidine kinase: thiD.
3. 4-Amino-2-methyl-5-(phosphooxymethyl)pyrimidine => 4-Amino-5-hydroxymethyl-2-methylpyrimidine diphosphate. Reaction R04509 (thiD), as in step 7 of reaction sequence 1.
4. 4-Amino-5-hydroxymethyl-2-methylpyrimidine diphosphate + 4-Methyl-5-(2-phosphooxyethyl)thiazole => Thiamin monophosphate. 4-Amino-5-hydroxymethyl-2-methylpyrimidine diphosphate + 4-Methyl-5-(2-phosphooxyethyl)thiazole <=> Diphosphate + Thiamin monophosphate (R03223, EC 2.5.1.3). Catalysed by thiamine-phosphate pyrophosphorylase: MYVALT_E_00410.

## Further reactions
- Thiamin monophosphate => Thiamine. Thiamin monophosphate + H2O <=> Thiamine + Orthophosphate (R02135, EC 3.1.3.100). Catalysed by ribosome biogenesis GTPase / thiamine phosphate phosphatase: rsgA (MYVALT_G_02570).
- Thiamin diphosphate => Thiamin monophosphate. Thiamin diphosphate + H2O <=> Thiamin monophosphate + Orthophosphate (R00615, EC 3.6.1.-). Catalysed by ribosome biogenesis GTPase / thiamine phosphate phosphatase: rsgA.
- Thiamin diphosphate => Thiamin triphosphate. Thiamin diphosphate + ADP <=> Thiamin triphosphate + AMP (R11319, EC 2.7.4.3). Catalysed by adenylate kinase: adk (MYVALT_F_01010).
- D-Glyceraldehyde 3-phosphate + Pyruvate => 1-Deoxy-D-xylulose 5-phosphate. Pyruvate + D-Glyceraldehyde 3-phosphate <=> 1-Deoxy-D-xylulose 5-phosphate + CO2 (R05636, EC 2.2.1.7). Catalysed by 1-deoxy-D-xylulose-5-phosphate synthase: dxs (MYVALT_C_00230).
- [Enzyme]-cysteine + L-Cysteine => [Enzyme]-S-sulfanylcysteine. [Enzyme]-cysteine + L-Cysteine <=> [Enzyme]-S-sulfanylcysteine + L-Alanine (R07460, EC 2.8.1.7). Catalysed by cysteine desulfurase: iscS (MYVALT_F_02330).

Name of this pathway: Thiamine metabolism - Candidatus Vallotiella hemipterorum
KEGG pathway vtr00730
Class: Metabolism > Metabolism of cofactors and vitamins
